# DNA replication - Tissierella sp. MB52-C2
KEGG pathway tiz03030
Organism: Tissierella sp. MB52-C2 (Prokaryotes > Bacteria > other Bacillota > Tissierella)
Projected from a reference pathway through KEGG orthologs, so not all of it need apply to this organism.
Class: Genetic Information Processing > Replication and repair

Genes
* RBU61_04785: DNA polymerase III subunit alpha [K02337; EC 2.7.7.7]
* RBU61_07885: PolC-type DNA polymerase III [K03763; EC 2.7.7.7]
* dnaX (RBU61_16705): DNA polymerase III subunit gamma/tau [K02343; EC 2.7.7.7]
* holB (RBU61_15935): DNA polymerase III subunit delta' [K02341; EC 2.7.7.7]
* holA (RBU61_11205): DNA polymerase III subunit delta [K02340; EC 2.7.7.7]
* dnaN (RBU61_17615): DNA polymerase III subunit beta [K02338; EC 2.7.7.7]
* RBU61_14245: replicative DNA helicase [K02314; EC 5.6.2.3]
* dnaB (RBU61_17380): replicative DNA helicase [K02314; EC 5.6.2.3]
* dnaG (RBU61_11035): DNA primase [K02316; EC 2.7.7.101]
* ssb (RBU61_17410): single-stranded DNA-binding protein [K03111]
* RBU61_08565: ribonuclease HII [K03470; EC 3.1.26.4]
* polA (RBU61_11555): DNA polymerase I [K02335; EC 2.7.7.7]
* ligA (RBU61_13200): NAD-dependent DNA ligase LigA [K01972; EC 6.5.1.2]
